Tyrosine metabolism in Xanthomonas phaseoli pv. manihotis str. CIO151
Subsystem of Xam_BiGG_minimal_media (davidoctaviobotero/Xpm_metabolic_model), a genome-scale metabolic model of Xanthomonas phaseoli pv. manihotis str. CIO151. It holds 5 reactions and 8 genes.
The model file names no subsystems; reactions are grouped by the subsystem or pathway that their identifiers have in BiGG, VMH, KEGG or MetaCyc, so a group may be only a fragment of its pathway.

1. 3,4-Dihydroxyphenylethyleneglycol NAD+ oxidoreductase, EC 1.1.1.1
   3,4-Dihydroxymandelaldehyde + Nicotinamide adenine dinucleotide - reduced + H+ <=> 3,4-Dihydroxyphenylethyleneglycol + Nicotinamide adenine dinucleotide  (cytosol)
   Genes: 1185660.4.peg.29 or 1185660.4.peg.180 or 1185660.4.peg.3115 or 1185660.4.peg.3035 or 1185660.4.peg.2389

2. 4 Hydroxyphenylpyruvateoxygen oxidoreductase, EC 1.13.11.27
   2-Hydroxy-3-(4-hydroxyphenyl)propenoate + O2 => Homogentisate C8H7O4 + CO2  (cytosol)
   Genes: 1185660.4.peg.424 or 1185660.4.peg.424

3. Homogentisateoxygen 1 2 oxidoreductase  decyclizing, EC 1.13.11.5
   O2 + Homogentisate C8H7O4 => 4 Maleylacetoacetate C8H6O6 + H+  (cytosol)
   Genes: 1185660.4.peg.426

4. 3-Hydroxy-L-tyrosine carboxy-lyase, EC 4.1.1.28
   CO2 + Dopamine <=> 3,4-Dihydroxy-L-phenylalanine + H+  (cytosol)
   Genes: 1185660.4.peg.850

5. L-Tyrosine carboxy-lyase, EC 4.1.1.25, 4.1.1.28
   H+ + L-Tyrosine => Tyramine + CO2  (cytosol)
   Genes: 1185660.4.peg.850

Genes: 1185660.4.peg.29, 1185660.4.peg.180, 1185660.4.peg.3115, 1185660.4.peg.3035, 1185660.4.peg.2389, 1185660.4.peg.424, 1185660.4.peg.850, 1185660.4.peg.426